Fatty acids biosynthesis in Blautia hansenii DSM 20583

Genome GCF_002222595.2 (Clostridia); 9 of 15 orthologous groups present.

- AccA, Acetyl-CoA carboxylase alpha subunit (COG0825; EC 6.4.1.2): CGC63_RS10740 (WP_022239952.1, 570 aa)
  hydrogencarbonate + acetyl-CoA + ATP = malonyl-CoA + ADP + phosphate + H(+)
- AccB, Biotin carboxyl carrier protein (COG0511): CGC63_RS10755 (WP_003019876.1, 140 aa)
- AccD, Acetyl-CoA carboxylase beta subunit (COG0777; EC 6.4.1.2): CGC63_RS10740 (WP_022239952.1, 570 aa)
  hydrogencarbonate + acetyl-CoA + ATP = malonyl-CoA + ADP + phosphate + H(+)
- FabD, Malonyl CoA-acyl carrier protein transacylase (COG0331; EC 2.3.1.39): CGC63_RS10770 (WP_003019869.1, 315 aa)
  holo-[ACP] + malonyl-CoA = malonyl-[ACP] + CoA
- FabH, 3-oxoacyl-[acyl-carrier-protein] synthase III (COG0332; EC 2.3.1.41;EC 2.3.1.180): CGC63_RS05820 (WP_004222655.1, 312 aa)
  a fatty acyl-[ACP] + malonyl-[ACP] + H(+) = a 3-oxoacyl-[ACP] + holo-[ACP] + CO2; malonyl-[ACP] + acetyl-CoA + H(+) = 3-oxobutanoyl-[ACP] + CO2 + CoA
- FabG, 3-oxoacyl-[acyl-carrier-protein] reductase (COG1028; EC 1.1.1.100): CGC63_RS02140 (WP_004221375.1, 267 aa), CGC63_RS06240 (WP_004222442.1, 225 aa), CGC63_RS10765 (WP_003019871.1, 246 aa), CGC63_RS13335 (WP_003023072.1, 248 aa)
  a (3R)-hydroxyacyl-[ACP] + NADP(+) = a 3-oxoacyl-[ACP] + NADPH + H(+)
- FabA, 3-hydroxymyristoyl/3-hydroxydecanoyl-[acyl carrier protein] dehydratase (COG0764; EC 4.2.1.59): CGC63_RS10750 (WP_003019878.1, 142 aa)
  a (3R)-hydroxyacyl-[ACP] = a (2E)-enoyl-[ACP] + H2O
- FabB, 3-oxoacyl-[acyl-carrier-protein] synthase (COG0304; EC 2.3.1.41): CGC63_RS10760 (WP_003019874.1, 410 aa)
  a fatty acyl-[ACP] + malonyl-[ACP] + H(+) = a 3-oxoacyl-[ACP] + holo-[ACP] + CO2
- AcpP, Acyl carrier protein (COG0236): CGC63_RS08270 (WP_003021234.1, 76 aa), CGC63_RS10775 (WP_009246344.1, 77 aa)
Not found in this genome: AccC (COG0439), FabI (COG0623), PaaJ (COG0183), FadB (COG1250), CaiD (COG1024), CaiA (COG1960)
